A KEGG organism pathway
Organism: Eulemur rufifrons (Bennett's brown lemur) (Eukaryotes > Animals > Mammals > Primates)
Derived from the reference map by orthology, which does not show that the pathway is active here.
Only part of this genome's gene assignments is listed here.

Interactions and regulation (reference wiring, genes placed by orthology):
- Key: -> activation, -| inhibition, => induced expression, =| repressed expression, --- binding, -+- dissociation, ..> indirect effect, -/- lost interaction, ... state change.
- beta-D-Fructose 2,6-bisphosphate -> PFKP/PFKL/PFKM
- beta-D-Fructose 2,6-bisphosphate -| FBP1/138388334 [FBP]
- HNF4A => G6PC2/G6PC1/G6PC3; PCK2/PCK1
- LEP -> LEPR
- MAP3K7 -> PRKAA2 group (PRKAA2, PRKAA1, PRKAB2, PRKAB1, PRKAG2, PRKAG3, PRKAG1) (phosphorylation)
- PRKAA2 group -| ELAVL1
- PRKAA2 group -> PFKFB1 group (PFKFB1, PFKFB2, PFKFB3, PFKFB4); EEF2K; PPARGC1A; MLYCD; the complex of TSC1 + TSC2 (phosphorylation)
- PRKAA2 group -| CRTC2; GYS1/GYS2; LIPE; HMGCR; ACACB; ACACA; MTOR/RPTOR/AKT1S1; TBC1D1; CFTR (phosphorylation)
- PRKAA2 group -| SREBF1 (indirect effect)
- CRTC2 => PCK2/PCK1; PPARGC1A
- EEF2K -| EEF2
- ELAVL1 -> CCND1; CCNA1/CCNA2
- PPARGC1A ... PPARGC1A
- PPARGC1A => SLC2A4
- TBC1D1 -| RAB2A group (RAB2A, RAB8A, RAB10, RAB14)
- RAB2A group -> SLC2A4
- SREBF1 => FASN; ACACA; SCD/SCD5
- the complex of TSC1 + TSC2 -| RHEB
- RHEB -> MTOR/RPTOR/AKT1S1
- MTOR/RPTOR/AKT1S1 -> RPS6KB2/RPS6KB1; PPARG
- MTOR/RPTOR/AKT1S1 -| EIF4EBP1; ULK1
- CREB1 group (CREB1, CREB3L2, CREB3L1, CREB3, CREB3L4, CREB3L3, CREB5) --- CRTC2
- ADIPOQ -> ADIPOR1/ADIPOR2
- ADIPOR1/ADIPOR2 -> Calcium cation (indirect effect)
- Calcium cation -> CAMKK2
- CAMKK2 -> PRKAA2 group (phosphorylation)
- ADRA1A -> PRKAA2 group (indirect effect)
- the complex of STRADA/STRADB + CAB39/CAB39L + STK11 -> PRKAA2 group (phosphorylation)
- FOXO1/FOXO3 ... FOXO1/FOXO3
- CIDEA -| PRKAA2 group
- Malonyl-CoA -| CPT1A/CPT1B/CPT1C
- IGF1 -> IGF1R
- IGF1R -> IRS1 group (IRS1, IRS2, IRS4, 138394606 [IRS3])
- IRS1 group -> PIK3CA group (PIK3CA, PIK3CB, PIK3CD, PIK3R2, PIK3R1, 138390622 [PIK3R1_2_3])
- PIK3CA group -> Phosphatidylinositol-3,4,5-trisphosphate
- Phosphatidylinositol-3,4,5-trisphosphate -> PDPK1
- PDPK1 -> AKT2/AKT3/AKT1 (phosphorylation)
- AKT2/AKT3/AKT1 -| the complex of TSC1 + TSC2
- INS -> INSR
- INSR -> IRS1 group

Genes:
- HMGCR (138397880): hydroxymethylglutaryl-CoA reductase (NADPH) [K00021; EC 1.1.1.34]
- SCD (138376324): stearoyl-CoA desaturase (Delta-9 desaturase) [K00507; EC 1.14.19.1]
- SCD5 (138393982): stearoyl-CoA desaturase (Delta-9 desaturase) [K00507; EC 1.14.19.1]
- FASN (138392293): fatty acid synthase, animal type [K00665; EC 2.3.1.85]
- GYS1 (138374705): glycogen synthase [K00693; EC 2.4.1.11]
- GYS2 (138397268): glycogen synthase [K00693; EC 2.4.1.11]
- PFKP (138375395): 6-phosphofructokinase 1 [K00850; EC 2.7.1.11]
- PFKL (138387795): 6-phosphofructokinase 1 [K00850; EC 2.7.1.11]
- PFKM (138397156): 6-phosphofructokinase 1 [K00850; EC 2.7.1.11]
- PIK3CA (138386476): phosphatidylinositol-4,5-bisphosphate 3-kinase catalytic subunit alpha/beta/delta [K00922; EC 2.7.1.153]
- PIK3CB (138386643): phosphatidylinositol-4,5-bisphosphate 3-kinase catalytic subunit alpha/beta/delta [K00922; EC 2.7.1.153]
- PIK3CD (138390436): phosphatidylinositol-4,5-bisphosphate 3-kinase catalytic subunit alpha/beta/delta [K00922; EC 2.7.1.153]
- G6PC2 (138385369): glucose-6-phosphatase [K01084; EC 3.1.3.9]
- G6PC1 (138392154): glucose-6-phosphatase [K01084; EC 3.1.3.9]
- G6PC3 (138392168): glucose-6-phosphatase [K01084; EC 3.1.3.9]
- PFKFB3 (138375415): 6-phosphofructo-2-kinase / fructose-2,6-biphosphatase 3 [K01103; EC 2.7.1.105, 3.1.3.46]
- MLYCD (138402150): malonyl-CoA decarboxylase [K01578; EC 4.1.1.9]
- PCK2 (138378384): phosphoenolpyruvate carboxykinase (GTP) [K01596; EC 4.1.1.32]
- PCK1 (138401165): phosphoenolpyruvate carboxykinase (GTP) [K01596; EC 4.1.1.32]
- ACACB (138401897): acetyl-CoA carboxylase / biotin carboxylase 2 [K01946; EC 6.4.1.2, 6.3.4.14, 2.1.3.15]
- PIK3R2 (138388382): phosphoinositide-3-kinase regulatory subunit alpha/beta/delta [K02649]
- 138390622: phosphoinositide-3-kinase regulatory subunit alpha/beta/delta [K02649]
- PIK3R1 (138398271): phosphoinositide-3-kinase regulatory subunit alpha/beta/delta [K02649]
- EEF2 (138390776): elongation factor 2 [K03234]
- PPP2R1A (138374164): serine/threonine-protein phosphatase 2A regulatory subunit A [K03456]
- PPP2R1B (138385140): serine/threonine-protein phosphatase 2A regulatory subunit A [K03456]
- 138388334: fructose-1,6-bisphosphatase I [K03841; EC 3.1.3.11]
- FBP1 (138388335): fructose-1,6-bisphosphatase I [K03841; EC 3.1.3.11]
- ADRA1A (138393598): adrenergic receptor alpha-1A [K04135]
- PPP2R2D (138376222): serine/threonine-protein phosphatase 2A regulatory subunit B [K04354]
- PPP2R2B (138393111): serine/threonine-protein phosphatase 2A regulatory subunit B [K04354]
- PPP2R2A (138393599): serine/threonine-protein phosphatase 2A regulatory subunit B [K04354]
- PPP2R2C (138400770): serine/threonine-protein phosphatase 2A regulatory subunit B [K04354]
- PPP2CA (138393038): serine/threonine-protein phosphatase 2A catalytic subunit [K04382; EC 3.1.3.16]
- PPP2CB (138393771): serine/threonine-protein phosphatase 2A catalytic subunit [K04382; EC 3.1.3.16]
- MAP3K7 (138395898): mitogen-activated protein kinase kinase kinase 7 [K04427; EC 2.7.11.25]
- AKT2 (138374757): RAC serine/threonine-protein kinase [K04456; EC 2.7.11.1]
- AKT3 (138393399): RAC serine/threonine-protein kinase [K04456; EC 2.7.11.1]
- AKT1 (138396936): RAC serine/threonine-protein kinase [K04456; EC 2.7.11.1]
- CCND1 (138385387): G1/S-specific cyclin-D1 [K04503]
- INS (138385441): insulin [K04526]
- INSR (138390475): insulin receptor [K04527; EC 2.7.10.1]
- RPS6KB2 (138384686): ribosomal protein S6 kinase beta [K04688; EC 2.7.11.1]
- RPS6KB1 (138392048): ribosomal protein S6 kinase beta [K04688; EC 2.7.11.1]
- CFTR (138377246): cystic fibrosis transmembrane conductance regulator [K05031; EC 5.6.1.6]
- LEPR (138389582): leptin receptor [K05062]
- IGF1R (138381495): insulin-like growth factor 1 receptor [K05087; EC 2.7.10.1]
- LEP (138377353): leptin [K05424]
- IGF1 (138397492): insulin-like growth factor 1 [K05459]
- CREB1 (138383111): cyclic AMP-responsive element-binding protein 1 [K05870]
- PDPK1 (138394731): 3-phosphoinositide dependent protein kinase-1 [K06276; EC 2.7.11.1]
- CCNA1 (138382751): cyclin-A [K06627]
- CCNA2 (138398928): cyclin-A [K06627]
- IRS2 (138382946): insulin receptor substrate 2 [K07187]
- LIPE (138374319): hormone-sensitive lipase [K07188; EC 3.1.1.79]
- SLC2A4 (138392492): MFS transporter, SP family, solute carrier family 2 (facilitated glucose transporter), member 4 [K07191]
- SREBF1 (138391868): sterol regulatory element-binding transcription factor 1 [K07197]
- PRKAA2 (138390661): 5'-AMP-activated protein kinase, catalytic alpha subunit [K07198; EC 2.7.11.31]
- PRKAA1 (138397851): 5'-AMP-activated protein kinase, catalytic alpha subunit [K07198; EC 2.7.11.31]
- PRKAB2 (138390071): 5'-AMP-activated protein kinase, regulatory beta subunit [K07199]
- PRKAB1 (138401438): 5'-AMP-activated protein kinase, regulatory beta subunit [K07199]
- PRKAG2 (138377205): 5'-AMP-activated protein kinase, regulatory gamma subunit [K07200]
- PRKAG3 (138382503): 5'-AMP-activated protein kinase, regulatory gamma subunit [K07200]
- PRKAG1 (138396374): 5'-AMP-activated protein kinase, regulatory gamma subunit [K07200]
- FOXO1 (138382987): forkhead box protein O1 [K07201]
- PPARGC1A (138400168): alpha peroxisome proliferator-activated receptor gamma coactivator 1-alpha [K07202]
- MTOR (138390449): serine/threonine-protein kinase mTOR [K07203; EC 2.7.11.1]
- RPTOR (138392266): regulatory associated protein of mTOR [K07204]
- EIF4EBP1 (138393787): eukaryotic translation initiation factor 4E binding protein 1 [K07205]
- TSC1 (138388540): tuberous sclerosis 1 [K07206]
- TSC2 (138394746): tuberous sclerosis 2 [K07207]
- RHEB (138376899): Ras homolog enriched in brain [K07208]
- HNF4A (138401209): hepatocyte nuclear factor 4-alpha [K07292]
- ADIPOQ (138386415): adiponectin [K07296]
- ADIPOR1 (138375838): adiponectin receptor [K07297]
- ADIPOR2 (138397530): adiponectin receptor [K07297]
- STK11 (138391361): serine/threonine-protein kinase 11 [K07298; EC 2.7.11.1]
- CAMKK2 (138401783): calcium/calmodulin-dependent protein kinase kinase 2 [K07359; EC 2.7.11.17]
- RAB2A (138381860): Ras-related protein Rab-2A [K07877]
- RAB14 (138388479): Ras-related protein Rab-14 [K07881]
- RAB8A (138399881): Ras-related protein Rab-8A [K07901]
- RAB10 (138400213): Ras-related protein Rab-10 [K07903]
- STRADA (138392192): STE20-related kinase adapter protein alpha [K08271]
- CAB39 (138381810): calcium binding protein 39 [K08272]
- CAB39L (138382984): calcium binding protein 39 [K08272]
- EEF2K (138394645): elongation factor 2 kinase [K08292; EC 2.7.11.20]
- PPARG (138392975): peroxisome proliferator-activated receptor gamma [K08530]
- CPT1A (138385392): carnitine O-palmitoyltransferase 1, liver isoform [K08765; EC 2.3.1.21]
- CREB5 (138377257): cyclic AMP-responsive element-binding protein 5 [K09047]
- CREB3L2 (138376804): cyclic AMP-responsive element-binding protein 3 [K09048]
- CREB3L1 (138384372): cyclic AMP-responsive element-binding protein 3 [K09048]
- CREB3 (138388413): cyclic AMP-responsive element-binding protein 3 [K09048]
- CREB3L4 (138389956): cyclic AMP-responsive element-binding protein 3 [K09048]
- CREB3L3 (138390745): cyclic AMP-responsive element-binding protein 3 [K09048]
- FOXO3 (138395530): forkhead box protein O3 [K09408]
- ACACA (138392040): acetyl-CoA carboxylase / biotin carboxylase 1 [K11262; EC 6.4.1.2, 6.3.4.14, 2.1.3.15]
- PPP2R3B (138377840): serine/threonine-protein phosphatase 2A regulatory subunit B'' [K11583]
- PPP2R3A (138386663): serine/threonine-protein phosphatase 2A regulatory subunit B'' [K11583]
- PPP2R3C (138394533): serine/threonine-protein phosphatase 2A regulatory subunit B'' [K11583]
- PPP2R5A (138375563): serine/threonine-protein phosphatase 2A regulatory subunit B' [K11584]
- PPP2R5B (138385356): serine/threonine-protein phosphatase 2A regulatory subunit B' [K11584]
- PPP2R5E (138395049): serine/threonine-protein phosphatase 2A regulatory subunit B' [K11584]
- PPP2R5D (138395358): serine/threonine-protein phosphatase 2A regulatory subunit B' [K11584]
- PPP2R5C (138396472): serine/threonine-protein phosphatase 2A regulatory subunit B' [K11584]
- ELAVL1 (138390379): (RefSeq) ELAV-like protein 1 [K13088]
- IRS1 (138387509): insulin receptor substrate 1 [K16172]
- AKT1S1 (138374773): proline-rich AKT1 substrate 1 [K16184]
- CRTC2 (138389959): CREB-regulated transcription coactivator 2 [K16333]
- 138394606: insulin receptor substrate 3 [K17445]
- IRS4 (138379101): insulin receptor substrate 4 [K17446]
- STRADB (138383700): STE20-related kinase adapter protein beta [K17532]
- TBC1D1 (138400274): TBC1 domain family member 1 [K18341]
- PFKFB1 (138379166): 6-phosphofructo-2-kinase / fructose-2,6-biphosphatase 1 [K19028; EC 2.7.1.105, 3.1.3.46]
- PFKFB2 (138375651): 6-phosphofructo-2-kinase / fructose-2,6-biphosphatase 2 [K19029; EC 2.7.1.105, 3.1.3.46]
- PFKFB4 (138388151): 6-phosphofructo-2-kinase / fructose-2,6-biphosphatase 4 [K19030; EC 2.7.1.105, 3.1.3.46]
- CPT1B (138396238): carnitine O-palmitoyltransferase 1, muscle isoform [K19523; EC 2.3.1.21]
- CPT1C (138374667): carnitine O-palmitoyltransferase 1, brain isoform [K19524; EC 2.3.1.21]
- ULK1 (138401796): serine/threonine-protein kinase ULK1 [K21357; EC 2.7.11.1]
- CIDEA (138383191): cell death activator CIDE-A [K25893]

The pathway described above: AMPK signaling pathway - Eulemur rufifrons (Bennett's brown lemur)
KEGG pathway eruf04152
Class: Environmental Information Processing > Signal transduction
